A KEGG organism pathway
Organism: Solobacterium moorei (Prokaryotes > Bacteria > other Bacillota > Solobacterium)
Projected from a reference pathway through KEGG orthologs, so not all of it need apply to this organism.

[Reactions]
L-Glutamate => L-Glutamine. ATP + L-Glutamate + Ammonia <=> ADP + Orthophosphate + L-Glutamine (R00253, EC 6.3.1.2). Catalysed by glutamine synthetase: RGT18_07680.
D-Glycerate => 2-Phospho-D-glycerate. D-Glycerate + ATP <=> 2-Phospho-D-glycerate + ADP (R08572, EC 2.7.1.165). Catalysed by glycerate 2-kinase: glxK (RGT18_04220).
4-Hydroxy-2-oxoglutarate <=> Pyruvate + Glyoxylate (R00470, EC 4.1.3.42). Catalysed by 2-dehydro-3-deoxyphosphogluconate aldolase / (4S)-4-hydroxy-2-oxoglutarate aldolase: RGT18_02550, RGT18_09520, RGT18_14290.

Name of this pathway: Glyoxylate and dicarboxylate metabolism - Solobacterium moorei
KEGG pathway smoe00630
Class: Metabolism > Carbohydrate metabolism
